Peptidoglycan recycling in Herminiimonas arsenicoxydans

Class: Cell wall biogenesis. Proteins placed by automatic annotation (unreviewed entries).

Member: anhydro-N-acetylmuramic acid kinase (EC 2.7.1.170). Genes: anmK (HEAR0246, A4G1T8)
  1,6-anhydro-N-acetyl-beta-muramate + ATP + H2O = N-acetyl-D-muramate 6-phosphate + ADP + H(+) [RHEA:24952]
Member: UDP-N-acetylmuramate L-alanyl-gamma-D-glutamyl-meso-2,6-diaminoheptanedioate ligase (EC 6.3.2.45). Genes: mpl (HEAR2758, A4G8N8)
  UDP-N-acetyl-alpha-D-muramate + L-alanyl-gamma-D-glutamyl-meso-2,6-diaminopimelate + ATP = UDP-N-acetyl-alpha-D-muramoyl-L-alanyl-gamma-D-glutamyl-meso-2,6-diaminopimelate + ADP + phosphate + H(+) [RHEA:29563]
Other members. Genes: nagZ (HEAR2058, A4G6R3)
